EMBL GEMs Helicobacter typhlonius: Energy Metabolism
Organism: Helicobacter typhlonius
4 reactions and 1 gene.
The model file names no subsystems; reactions are grouped by the subsystem or pathway that their identifiers have in BiGG, VMH, KEGG or MetaCyc, so a group may be only a fragment of its pathway.

1. Ferredoxin NADPH linked hydrogenase (HYDFDN2r)
   2 H2 + NADP+ + Ferredoxin (oxidized form 4:2) ⇌ 3 H+ + NADPH + Ferredoxin (reduced form 4:2)  (cytosol)

2. Cytochrome-c oxidase (2 protons translocated) periplasm (CYOO2pp), EC 1.9.3.1
   4 H+ [cytosol] + 0.5 O2 [cytosol] + 2 Ferrocytochrome C [cytosol] → H2O [cytosol] + 2 H+ [periplasm] + 2 Ferricytochrome c [cytosol]

3. Cytochrome b Cytochrome c electron transfer (CYTBCYTC)
   Ferrocytochrome c C42H53FeN8O6S2 + Ferricytochrome c ⇌ Ferricytochrome b + Ferrocytochrome C  (cytosol)
   Genes: BN2458_RS08690

4. Cytochrome b Menaquinone oxidoreductase (CYTBMQOR2pp)
   Menaquinol 8 [cytosol] + 2 Ferricytochrome b [cytosol] → Menaquinone 8 [cytosol] + 2 H+ [periplasm] + 2 Ferrocytochrome c C42H53FeN8O6S2 [cytosol]